Teichoic acid biosynthesis - Candidatus Methylacidiphilum fumarolicum
KEGG pathway mfh00552
Organism: Candidatus Methylacidiphilum fumarolicum (Prokaryotes > Bacteria > Verrucomicrobiota > Methylacidiphilum)
Derived from the reference map by orthology, which does not show that the pathway is active here.
Class: Metabolism > Glycan biosynthesis and metabolism

Teichoic acids (TAs) are a class of cell surface glycopolymers found in the cell wall of Gram-positive bacteria. They are anionic polymers consisting of glycerol phosphate (GroP) or ribitol phosphate (RboP) repeat units linked by phosphodiester bonds. There are two types of teichoic acids: wall teichoic acid (WTA), which is attached to peptidoglycan by a disaccharide linkage unit, and lipoteichoic acid (LTA), which is attached to the plasma membrane by the Glc-DAG anchor. The repat units of both WTA and LTA may further be modified by glycosyl residues and/or D-alanine esters, generating structural variations.

## Reactions
* di-trans,poly-cis-Undecaprenyl diphosphate => di-trans,poly-cis-Undecaprenyl phosphate. di-trans,poly-cis-Undecaprenyl diphosphate + H2O <=> di-trans,poly-cis-Undecaprenyl phosphate + Orthophosphate (R05627, EC 3.6.1.27). Catalysed by undecaprenyl-diphosphatase: uppP (MFUM_1043); undecaprenyl-diphosphatase: pgpB (MFUM_1749).
* UDP-D-glucose + 1,2-Diacyl-sn-glycerol => beta-Glc-DAG. UDP-D-glucose + 1,2-Diacyl-sn-glycerol <=> UDP + beta-Glc-DAG (R12898, EC 2.4.1.315). Catalysed by processive 1,2-diacylglycerol beta-glucosyltransferase: murG (MFUM_1151).
* UDP-D-glucose + beta-Glc-DAG => Glc2-DAG. UDP-D-glucose + beta-Glc-DAG <=> UDP + Glc2-DAG (R12899, EC 2.4.1.315). Catalysed by processive 1,2-diacylglycerol beta-glucosyltransferase: murG.
